homocysteine and cysteine interconversion in Fistulifera solaris
Subsystem of 16bestgem Fistulifera solaris, a genome-scale metabolic model of Fistulifera solaris. It holds 3 reactions and 14 genes.

1. kynurenine---oxoglutarate transaminase / cysteine-S-conjugate beta-lyase / glutamine---phenylpyruvate transaminase (CYSTATHIONINE-BETA-LYASE-RXN)
   L-cystathionine + H2O => L-homocysteine + pyruvate + ammonium  (cytosol)
   Genes: (FisN_1Lh722 and FisN_1Hh722) or (FisN_34Lh035 and FisN_34Hh035) or (FisN_16Hh257 and FisN_16Lh257) or (FisN_4Lh142 and FisN_16Hh257 and FisN_16Lh257 and FisN_4Hh142) or (FisN_25Lh036 and FisN_25Hh036)

2. cystathionine gamma-synthase (O-SUCCHOMOSERLYASE-RXN)
   O-succinyl-L-homoserine + L-cysteine <=> L-cystathionine + succinate + H+  (cytosol)
   Genes: (FisN_16Hh257 and FisN_16Lh257) or (FisN_13Lh359 and FisN_13Hh359) or (FisN_4Lh142 and FisN_16Hh257 and FisN_16Lh257 and FisN_4Hh142)

3. cystathionine gamma-lyase (RXN-15130)
   L-cystathionine + H2O => L-cysteine + 2-oxobutanoate + ammonium  (cytosol)
   Genes: (FisN_33Lh020 and FisN_33Hh020) or (FisN_16Hh257) or (FisN_16Lh257)

Genes: FisN_1Lh722, FisN_1Hh722, FisN_34Lh035, FisN_34Hh035, FisN_16Hh257, FisN_16Lh257, FisN_4Lh142, FisN_4Hh142, FisN_25Lh036, FisN_25Hh036, FisN_13Lh359, FisN_13Hh359, FisN_33Lh020, FisN_33Hh020